Organism: Schrenkiella parvula
Source: MapMan bin assignment (PLAZA 5.0)

Genes assigned to this bin (6):
Sp6g21360, Sp4g11600, Sp4g19900, Sp1g06390, Sp5g15350, Sp5g08650

MapMan bin: Chromatin organisation > chromatin structure > DNA wrapping > histone (H4)
Identifier: 12.1.1.4
Parent bin: Chromatin organisation > chromatin structure > DNA wrapping
